One subsystem of AGORA2 Enterococcus durans IPLA 655, a genome-scale metabolic model of Enterococcus durans IPLA 655, version 2.01: 9 reactions and 18 genes.

1. 3, 4-Dihydroxyphenylethyleneglycol:NAD+ Oxidoreductase, EC 1.1.1.1
   3,4-Dihydroxymandelaldehyde + H+ + NADH <-> 3,4-Dihydroxyphenylethyleneglycol + NAD+  (cytosol)
   Genes: H318_RS30315 or H318_RS17090
   Rhea 31150; KEGG R04880; MetaNetX MNXR94833

2. 3-Hydroxy-L-Tyrosine Carboxy-Lyase, EC 4.1.1.28
   L-dopa + H+ -> CO2 + Dopamine  (cytosol)
   Genes: 1288492.4.1366.peg or 1288492.4.261.peg
   MetaNetX MNXR94896

3. 3-Maleylpyruvate cis-trans-isomerase
   Maleylpyruvate <-> 3-Fumarylpyruvate  (cytosol)
   Genes: CJZ72_RS07000

4. prephenate dehydrogenase, EC 1.3.1.12
   NAD+ + Prephenate -> 3-(4-hydroxyphenyl)pyruvate + CO2 + NADH  (cytosol)
   Genes: 1288492.4.1893_15.peg
   MetaNetX MNXR4402

5. 4-Hydroxyphenylpyruvate:oxygen oxidoreductase (decarboxylating)
   2 3-(4-hydroxyphenyl)pyruvate + O2 -> 2 4-hydroxyphenylacetate + 2 CO2  (cytosol)
   Genes: H318_RS21795 or WP_005877532.1

6. Tyrosine Transaminase, EC 2.6.1.1, 2.6.1.5, 2.6.1.57, 2.6.1.9
   2-Oxoglutarate + L-tyrosine <-> 3-(4-hydroxyphenyl)pyruvate + L-glutamate  (cytosol)
   Genes: 1288492.4.1910_18.peg or 1288492.4.331_21.peg or 1288492.4.349_21.peg or 1288492.4.744_21.peg
   KEGG R00734; MetaNetX MNXR105000

7. PrephenateNADP+ oxidoreductase(decarboxylating), EC 1.3.1.13
   NADP+ + Prephenate -> 3-(4-hydroxyphenyl)pyruvate + CO2 + NADPH  (cytosol)
   Genes: H318_RS25110 or WP_005879018.1
   MetaNetX MNXR4403

8. ATP:[protein]-L-tyrosine O-phosphotransferase (receptor-type)
   ATP + H+ + Protein tyrosine <-> Protein Tyrosine Phosphate + ADP  (cytosol)
   Genes: WP_005880245.1 or WP_002297848.1 or WP_005877497.1 or WP_005879920.1

9. L-Tyrosine Carboxy-Lyase, EC 4.1.1.25, 4.1.1.28
   H+ + L-tyrosine -> CO2 + Tyramine  (cytosol)
   Genes: 1288492.4.1366.peg or 1288492.4.261.peg
   KEGG R00736; MetaNetX MNXR104990

Genes: H318_RS30315, H318_RS17090, H318_RS21795, WP_005877532.1, 1288492.4.1366.peg, 1288492.4.261.peg, CJZ72_RS07000, 1288492.4.1893_15.peg, H318_RS25110, WP_005879018.1, WP_005880245.1, WP_002297848.1, WP_005877497.1, WP_005879920.1, 1288492.4.1910_18.peg, 1288492.4.331_21.peg, 1288492.4.349_21.peg, 1288492.4.744_21.peg

Subsystem: Tyrosine metabolism